Organism: Mus musculus (translated from human by orthology)
Evidence: text mining, prediction, high-throughput screens or automatic expansion of pathway diagrams; not curated as such by hand

Text-mined or predicted regulation:
- Klf2 (Krueppel-like factor 2) induces transcription of [this gene product] [ExTRI; PMID 23457456]
- Spi1 (Transcription factor PU.1) induces transcription of [this gene product] [ExTRI; PMID 16002992]
- Zbtb7b (Zinc finger and BTB domain-containing protein 7B) induces transcription of [this gene product] [ExTRI, GEREDB; PMID 15982635]
- Transcription factors without a cited paper, each regulates transcription of [this gene product]: Cebpa, E2f4, Esr1, Ets1, Fos, Foxa1, Gata3, Mitf, Prdm14, Stat1, Tfap2c [PAZAR, DoRothEA confidence D]; Hnf1b, Satb1 [ReMap, DoRothEA confidence D]; Hnf4a [ENCODE-proximal, PAZAR, DoRothEA confidence D]

Target: Ugdh
Identifier: O70475
Protein name: UDP-glucose 6-dehydrogenase